Regulon: Vang04g13170 targets
Species: Vigna angularis
Database: PlantRegMap
Method: promoter scan with the factor's binding motif, no further support

Genes with the motif in their promoter (553):
Vang11g15800, Vang02g02430, Vang03g13570, Vang03g16590, Vang0236s00420, Vang0182s00150, Vang02g08700, Vang05g06530, Vang2411s00010, Vang0454s00120, Vang04g04650, Vang03g02570, Vang0004ss00660, Vang04g16560, Vang0145s00170, Vang04g14610, Vang04g01960, Vang02g15450, Vang03g00510, Vang08g00410, Vang0313s00230, Vang03g17490, Vang01g04660, Vang03g07400, Vang03g10640,
Vang03g15210, Vang09g04510, Vang02g08820, Vang01g05130, Vang05g04660, Vang0394s00140, Vang11g06170, Vang0860s00020, Vang11g16540, Vang09g02730, Vang04g11500, Vang09g05130, Vang0148s00150, Vang0820s00040, Vang0751s00010, Vang0041s00570, Vang06g20310, Vang09g06850, Vang04g12310, Vang0164s00100, Vang03g03770, Vang09g08870, Vang0149s00060, Vang10g02320, Vang09g08740,
Vang1883s00010, Vang01g16740, Vang0041s00270, Vang0259s00120, Vang0058ss00510, Vang0765s00040, Vang0751s00030, Vang01g19280, Vang0022ss01210, Vang07g05820, Vang0082s00320, Vang0027ss00290, Vang0954s00030, Vang0069ss01460, Vang01g13990, Vang02g11990, Vang02g12760, Vang01g18170, Vang11g03160, Vang0022ss02140, Vang02g01960, Vang06g16390, Vang03g16080, Vang0408s00020, Vang06g05410,
Vang06g19070, Vang01g16760, Vang02g14240, Vang03g02150, Vang0333s00150, Vang0551s00080, Vang2724s00010, Vang01g01040, Vang05g01430, Vang04g02660, Vang0492s00080, Vang04g03890, Vang0537s00140, Vang04g08670, Vang04g07530, Vang0002ss02220, Vang0069ss00020, Vang03g13430, Vang04g05670, Vang0697s00030, Vang11g18440, Vang0010ss02780, Vang11g11650, Vang0551s00110, Vang2845s00010,
Vang0084s00490, Vang01g10140, Vang04g10080, Vang07g02160, Vang11g13140, Vang07g06670, Vang11g17830, Vang03g05700, Vang11g05390, Vang05g03210, Vang0236s00280, Vang0039ss00540, Vang02g01760, Vang0005s01770, Vang06g10140, Vang01g16110, Vang02g08530, Vang08g04150, Vang01g08680, Vang08g01820, Vang07g00020, Vang0449s00110, Vang0205s00100, Vang0069ss01800, Vang0109s00610,
Vang0010ss01070, Vang08g04140, Vang11g02410, Vang06g24800, Vang02g13710, Vang0203s00130, Vang10g02760, Vang04g11540, Vang0005s01910, Vang10g03600, Vang06g04250, Vang0022ss03020, Vang11g18880, Vang08g05100, Vang0387s00110, Vang0402s00050, Vang0033ss00080, Vang0404s00050, Vang03g17200, Vang0010ss02360, Vang0156s00470, Vang0441s00070, Vang03g05640, Vang0407s00020, Vang0541s00030,
Vang03g07260, Vang0069ss01540, Vang0002ss01300, Vang0033ss00960, Vang0963s00020, Vang0682s00010, Vang0005s01080, Vang02g13820, Vang0057ss01230, Vang0071ss00150, Vang0029ss00120, Vang02g04810, Vang04g04020, Vang0010ss03000, Vang01g14700, Vang0032ss01670, Vang0823s00040, Vang01g14570, Vang0069ss01730, Vang11g02580, Vang1800s00010, Vang0032ss01260, Vang02g13300, Vang01g01400, Vang0155s00310,
Vang03g17900, Vang0039ss00700, Vang02g06970, Vang0449s00080, Vang0013ss00350, Vang06g12370, Vang02g00960, Vang06g22840, Vang10g05410, Vang0039ss00420, Vang0112s00410, Vang03g06650, Vang0337s00020, Vang02g01790, Vang06g04040, Vang07g05230, Vang01g17340, Vang11g01630, Vang04g06710, Vang04g01410, Vang03g10680, Vang0228s00270, Vang06g14500, Vang0022ss02460, Vang02g10810,
Vang04g01770, Vang0021ss00980, Vang09g00780, Vang05g00610, Vang03g06080, Vang01g06130, Vang04g07610, Vang0041ss00170, Vang0478s00050, Vang03g10060, Vang04g07500, Vang11g14540, Vang06g25230, Vang06g00530, Vang0013ss00780, Vang0017s00580, Vang0057s00690, Vang02g00750, Vang0335s00200, Vang0578s00090, Vang06g07760, Vang02g13020, Vang0191s00130, Vang0032ss00230, Vang0276s00230,
Vang0182s00690, Vang0029ss00010, Vang01g03350, Vang0064ss00350, Vang0198s00240, Vang05g04430, Vang11g03250, Vang04g04880, Vang08g05220, Vang11g06880, Vang0021ss00300, Vang0052ss00130, Vang0010ss03100, Vang0295s00020, Vang03g13790, Vang06g00660, Vang06g18730, Vang0069ss02230, Vang07g08010, Vang0159s00500, Vang11g12910, Vang01g03140, Vang01g19100, Vang02g06030, Vang01g12130,
Vang0021ss01340, Vang0559s00010, Vang0309s00300, Vang0326s00010, Vang06g03610, Vang0164s00270, Vang10g03790, Vang11g01440, Vang0974s00020, Vang02g02520, Vang0554s00030, Vang0534s00040, Vang0109s00350, Vang0022ss00040, Vang0216s00410, Vang0184s00160, Vang06g18100, Vang0069ss00980, Vang0114s00090, Vang03g03930, Vang01g05760, Vang01g11720, Vang01g19230, Vang11g08600, Vang07g04380,
Vang09g07330, Vang01g02350, Vang04g10690, Vang09g08830, Vang0155s00370, Vang0022ss01500, Vang0143s00230, Vang0021ss01980, Vang0041ss00680, Vang0189s00070, Vang11g14650, Vang0057ss00720, Vang11g18350, Vang03g01380, Vang06g19010, Vang03g08460, Vang07g08430, Vang06g04090, Vang02g14450, Vang08g04280, Vang0005s01690, Vang02g08360, Vang10g04780, Vang0568s00030, Vang02g05630,
Vang0645s00070, Vang03g10990, Vang0022ss02830, Vang11g18060, Vang09g05200, Vang0010ss00190, Vang11g18470, Vang01g09010, Vang11g05670, Vang03g10460, Vang11g12930, Vang03g14840, Vang08g05660, Vang0198s00350, Vang0260s00200, Vang02g11510, Vang0022ss03010, Vang0184s00450, Vang0387s00310, Vang01g00090, Vang02g06910, Vang05g09300, Vang0591s00050, Vang11g03550, Vang0364s00100,
Vang02g10430, Vang02g15520, Vang11g17100, Vang11g02020, Vang0134s00300, Vang10g07020, Vang03g01300, Vang0229s00340, Vang01g01320, Vang0335s00110, Vang09g07360, Vang07g06870, Vang11g18450, Vang06g24840, Vang0972s00010, Vang0005s01270, Vang07g03610, Vang0010ss01110, Vang0021ss02470, Vang0183s00080, Vang0476s00010, Vang0318s00040, Vang04g08030, Vang0033ss00880, Vang0002ss00930,
Vang11g09160, Vang0988s00010, Vang0461s00050, Vang0200s00240, Vang0330s00040, Vang0038s00600, Vang02g04610, Vang0828s00010, Vang0057ss00220, Vang08g05090, Vang06g04170, Vang03g05480, Vang0171s00040, Vang06g14820, Vang04g05520, Vang03g09300, Vang04g01380, Vang06g14340, Vang10g01980, Vang0238s00270, Vang0039ss00950, Vang2162s00010, Vang09g03710, Vang0021ss01060, Vang03g03240,
Vang1023s00020, Vang04g11750, Vang0374s00050, Vang0022ss01740, Vang0184s00210, Vang1706s00010, Vang0010ss02050, Vang06g21660, Vang11g17030, Vang0204s00370, Vang0027ss00510, Vang0017s00460, Vang09g08180, Vang0069ss00590, Vang01g08310, Vang06g19030, Vang0004ss00510, Vang0057ss01950, Vang0041ss00840, Vang04g09430, Vang11g14020, Vang0051s00140, Vang05g00520, Vang0002ss02020, Vang01g12710,
Vang0071ss00730, Vang1841s00010, Vang10g00470, Vang0069ss01720, Vang01g00310, Vang07g06850, Vang0126s00370, Vang0022ss01990, Vang0228s00320, Vang0459s00030, Vang02g00660, Vang0159s00470, Vang0196s00250, Vang07g08450, Vang06g13640, Vang03g12320, Vang0174s00360, Vang0216s00390, Vang0370s00200, Vang0052ss00070, Vang05g00710, Vang06g08550, Vang03g13840, Vang0137s00210, Vang1895s00010,
Vang04g14770, Vang11g16850, Vang02g11480, Vang11g08830, Vang07g06100, Vang09g07490, Vang0051s00620, Vang03g01360, Vang08g03850, Vang05g09790, Vang06g09700, Vang01g13590, Vang03g03500, Vang0021ss00270, Vang06g22280, Vang06g13650, Vang11g12700, Vang0346s00150, Vang0691s00050, Vang10g04140, Vang09g01930, Vang01g06570, Vang0805s00050, Vang0022ss02180, Vang0087s00120,
Vang0002ss00770, Vang0849s00010, Vang04g13360, Vang05g03890, Vang0162s00230, Vang04g02430, Vang10g00730, Vang1427s00030, Vang10g06590, Vang11g12970, Vang02g03980, Vang03g14310, Vang0148s00230, Vang08g06570, Vang0021ss00040, Vang05g06100, Vang04g13110, Vang0010ss01690, Vang06g13220, Vang0032ss00320, Vang06g19810, Vang0010ss02420, Vang10g04240, Vang11g01810, Vang01g00120,
Vang02g08130, Vang03g03030, Vang0022ss03850, Vang0155s00070, Vang02g12630, Vang1177s00020, Vang11g17520, Vang02g06390, Vang07g08660, Vang02g09960, Vang0388s00050, Vang0065s00210, Vang11g06990, Vang01g10270, Vang04g08500, Vang11g16710, Vang10g02090, Vang09g00160, Vang0172s00340, Vang0010ss01250, Vang01g09490, Vang10g04220, Vang01g05790, Vang06g14860, Vang03g14810,
Vang0818s00010, Vang0143s00150, Vang04g00480, Vang04g14430, Vang06g23930, Vang0771s00090, Vang03g16300, Vang06g10970, Vang02g08840, Vang10g05880, Vang03g11840, Vang08g00530, Vang06g13330, Vang0998s00030, Vang11g13970, Vang0452s00040, Vang02g11340, Vang01g16140, Vang1527s00010, Vang06g20240, Vang06g16780, Vang09g01290, Vang0819s00020, Vang08g00900, Vang0819s00010,
Vang0027ss00540, Vang0182s00460, Vang07g00050, Vang0489s00020, Vang1524s00010, Vang0673s00040, Vang02g14370, Vang02g13600, Vang04g03920, Vang06g03930, Vang0032ss00500, Vang08g06330, Vang08g02200, Vang04g06930, Vang0057ss01660, Vang0029ss00160, Vang05g09780, Vang0109s00500, Vang06g14180, Vang0238s00230, Vang05g09900, Vang10g02060, Vang06g07310, Vang05g00930, Vang11g14910,
Vang04g00990, Vang07g00640, Vang03g05030
